MapMan bin: Photosynthesis > photophosphorylation > chlororespiration > NADH dehydrogenase-like (NDH) complex > assembly and maintenance > Cpn60 chaperonin heterodimer > subunit alpha
Species: Lonicera japonica
Database: MapMan bin assignment (PLAZA 5.0)
Identifier: 1.1.8.1.6.2.1
Parent bin: Photosynthesis > photophosphorylation > chlororespiration > NADH dehydrogenase-like (NDH) complex > assembly and maintenance > Cpn60 chaperonin heterodimer

Genes assigned to this bin (2):
- Lj2A1017T37
- Lj2C350G16
